Proline biosynthesis in Natronomonas pharaonis DSM 2160

Genome GCF_000026045.1 (Euryarchaeota); 4 of 4 orthologous groups present.

- ProB, Glutamate 5-kinase (COG0263; EC 2.7.2.11): NP_RS09825 (WP_011323695.1, 284 aa)
  L-glutamate + ATP = L-glutamyl 5-phosphate + ADP
- ProA, Gamma-glutamyl phosphate reductase (COG0014; EC 1.2.1.41): NP_RS09830 (WP_011323696.1, 438 aa)
  L-glutamate 5-semialdehyde + phosphate + NADP(+) = L-glutamyl 5-phosphate + NADPH + H(+)
- ProC, Pyrroline-5-carboxylate reductase (COG0345; EC 1.5.1.2): NP_RS09820 (WP_011323694.1, 257 aa)
  (1) L-proline + NAD(+) = (S)-1-pyrroline-5-carboxylate + NADH + 2 H(+). (2) L-proline + NADP(+) = (S)-1-pyrroline-5-carboxylate + NADPH + 2 H(+)
- OCDMu, Ornithine cyclodeaminase (COG2423; EC 4.3.1.12): NP_RS01160 (WP_011321951.1, 331 aa), NP_RS09400 (WP_011323609.1, 332 aa)
  L-ornithine = L-proline + NH4(+)
